MapMan bin: Lipid metabolism > lipid degradation > phospholipase activities > phospholipase A2 activities
Species: Physcomitrium patens
Database: MapMan bin assignment (PLAZA 5.0)
Identifier: 5.7.2.2
Parent bin: Lipid metabolism > lipid degradation > phospholipase activities
Child terms with annotated genes: Lipid metabolism > lipid degradation > phospholipase activities > phospholipase A2 activities > phospholipase A2 (sPLA2) (3); Lipid metabolism > lipid degradation > phospholipase activities > phospholipase A2 activities > phospholipase A2 (pPLA2-I) (1); Lipid metabolism > lipid degradation > phospholipase activities > phospholipase A2 activities > phospholipase A2 (pPLA2-II) (4); Lipid metabolism > lipid degradation > phospholipase activities > phospholipase A2 activities > phospholipase A2 (pPLA2-III) (4)

Lipid metabolism > lipid degradation > phospholipase activities > phospholipase A2 activities > phospholipase A2 (sPLA2) (3):
LOC112286359, LOC112273842, LOC112285330

Lipid metabolism > lipid degradation > phospholipase activities > phospholipase A2 activities > phospholipase A2 (pPLA2-I) (1):
LOC112291288

Lipid metabolism > lipid degradation > phospholipase activities > phospholipase A2 activities > phospholipase A2 (pPLA2-II) (4):
- LOC112287246 (patatin-like protein 2)
- LOC112289075 (patatin-like protein 5)
- LOC112284405 (patatin-like protein 5)
- LOC112277688 (patatin-like protein 2)

Lipid metabolism > lipid degradation > phospholipase activities > phospholipase A2 activities > phospholipase A2 (pPLA2-III) (4):
LOC112283018, LOC112283629, LOC112281741, LOC112286045
